Arginine biosynthesis in Moritella viscosa

Genome GCA_000953735.1 (Gammaproteobacteria); 11 of 12 orthologous groups present.

- ArgA, N-acetylglutamate synthase (COG1246; EC 2.3.1.1): MVIS_1609 (CED59593.1, 442 aa), MVIS_3603 (CED61508.1, 141 aa), MVIS_4275 (CED62152.1, 138 aa), MVIS_4304 (CED62181.1, 621 aa)
  L-glutamate + acetyl-CoA = N-acetyl-L-glutamate + CoA + H(+)
- ArgB, N-acetylglutamate kinase (COG0548; EC 2.7.2.8): MVIS_1609 (CED59593.1, 442 aa), MVIS_4307 (CED62184.1, 258 aa)
  N-acetyl-L-glutamate + ATP = N-acetyl-L-glutamyl 5-phosphate + ADP
- ArgC, N-acetyl-gamma-glutamylphosphate reductase (COG0002; EC 1.2.1.38): MVIS_4308 (CED62185.1, 336 aa)
  N-acetyl-L-glutamate 5-semialdehyde + phosphate + NADP(+) = N-acetyl-L-glutamyl 5-phosphate + NADPH + H(+)
- ArgD, Acetylornithine aminotransferase (COG0160; EC 2.6.1.11): MVIS_2443 (CED60385.1, 497 aa)
  N(2)-acetyl-L-ornithine + 2-oxoglutarate = N-acetyl-L-glutamate 5-semialdehyde + L-glutamate
- ArgD, Acetylornithine aminotransferase (COG4992; EC 2.6.1.11;EC 2.6.1.17): MVIS_0288 (CED58322.1, 406 aa)
  N(2)-acetyl-L-ornithine + 2-oxoglutarate = N-acetyl-L-glutamate 5-semialdehyde + L-glutamate; N-succinyl-(2S,6S)-2,6-diaminopimelate + 2-oxoglutarate = (S)-2-succinylamino-6-oxoheptanedioate + L-glutamate
- ArgE, Acetylornithine deacetylase (COG0624; EC 3.5.1.16): MVIS_1162 (CED59165.1, 378 aa), MVIS_4309 (CED62186.1, 382 aa)
  N(2)-acetyl-L-ornithine + H2O = L-ornithine + acetate
- CarA, Carbamoylphosphate synthase small subunit (COG0505; EC 6.3.5.5): MVIS_0807 (CED58835.1, 381 aa)
  hydrogencarbonate + L-glutamine + 2 ATP + H2O = carbamoyl phosphate + L-glutamate + 2 ADP + phosphate + 2 H(+)
- CarB, Carbamoylphosphate synthase large subunit (COG0458; EC 6.3.5.5): MVIS_0808 (CED58836.1, 1072 aa)
  hydrogencarbonate + L-glutamine + 2 ATP + H2O = carbamoyl phosphate + L-glutamate + 2 ADP + phosphate + 2 H(+)
- ArgF, Ornithine carbamoyltransferase (COG0078; EC 2.1.3.3): MVIS_4306 (CED62183.1, 301 aa)
  carbamoyl phosphate + L-ornithine = L-citrulline + phosphate + H(+)
- ArgG, Argininosuccinate synthase (COG0137; EC 6.3.4.5): MVIS_4305 (CED62182.1, 404 aa)
  L-citrulline + L-aspartate + ATP = 2-(N(omega)-L-arginino)succinate + AMP + diphosphate + H(+)
- ArgH, Argininosuccinate lyase (COG0165; EC 4.3.2.1): MVIS_4304 (CED62181.1, 621 aa)
  2-(N(omega)-L-arginino)succinate = fumarate + L-arginine
Not found in this genome: ArgJ (COG1364)
